AGORA2 Pseudomonas aeruginosa MPAO1 P2: Arginine and proline metabolism
Organism: Pseudomonas aeruginosa MPAO1 P2
50 reactions and 89 genes.
Reactions are grouped by the subsystem they have in other AGORA2 strains.

reaction | equation | compartment | EC | gene rule | PMID
trans-4-Hydroxy-L-proline 2-epimerase | trans-4-hydroxy-L-proline ⇌ cis-4-Hydroxy-D-proline | cytoplasm | 5.1.1.8 | O1Q_RS58930 | -
cis-4-Hydroxy-D-proline:oxygen oxidoreductase (deaminating) | cis-4-Hydroxy-D-proline + O2 → 1-Pyrroline-4-hydroxy-2-carboxylate + Hydrogen peroxide + H+ | cytoplasm | 1.4.3.3 | O1Q_RS58935 or WP_010895678.1 | -
1-Pyrroline-4-hydroxy-2-carboxylate aminohydrolase (decyclizing) | 1-Pyrroline-4-hydroxy-2-carboxylate + H2O + H+ ⇌ 2,5-Dioxopentanoate + Ammonium | cytoplasm | 3.5.4.22 | O1Q_RS56020 or O1Q_RS53575 | -
5-deoxyadenosine nuclosidase | 5-Deoxyadenosine + H2O → 5-deoxyribose + Adenine | cytoplasm | - | - | -
Trans-aconitate methyltransferase | trans-Aconitate + S-Adenosyl-L-methionine → E-3-carboxy-2-pentenedioate 6-methyl ester + S-Adenosyl-L-homocysteine | cytoplasm | 2.1.1.144 | O1Q_RS39130 or WP_003113340.1 | -
S-Adenosyl-L-methionine:[myelin-basic-protein]-arginine N-omega methyltransferase | S-Adenosyl-L-methionine + [Myeline basic protein] L-arginine ⇌ S-Adenosyl-L-homocysteine + H+ + [Myeline basic protein] N(omega)-methyl-L-arginine | cytoplasm | - | WP_003113602.1 | -
acetylornithine transaminase | N(2)-acetyl-L-ornithine + 2-Oxoglutarate ⇌ 2-acetamido-5-oxopentanoate + L-glutamate | cytoplasm | 2.6.1.11 | WP_003112608.1 or O1Q_RS40010 | -
glutamate 5-kinase | ATP + L-glutamate → ADP + L-Glutamate 5-phosphate | cytoplasm | 2.7.2.11 | O1Q_RS36650 or WP_003094756.1 | -
Glutamate-5-semialdehyde dehydrogenase, reversible | L-Glutamate 5-phosphate + H+ + NADPH ⇌ L-Glutamate 5-semialdehyde + NADP+ + phosphate | cytoplasm | 1.2.1.41 | O1Q_RS45260 | -
L-Ornithine:2-oxo-acid aminotransferase | 2-Oxocarboxylate + Ornithine ⇌ L-Glutamate 5-semialdehyde + H+ + L-2-Amino acid | cytoplasm | - | WP_003092403.1 | -
L-ornithine:2-oxoglutarate aminotransferase | 2-Oxoglutarate + Ornithine ⇌ 3,4-Dihydro-2H-Pyrrole-2-carboxylate + L-glutamate + H2O + H+ | cytoplasm | - | WP_003092403.1 | -
ornithine transacetylase | N(2)-acetyl-L-ornithine + L-glutamate ⇌ N-acetyl-L-glutamate(2-) + Ornithine | cytoplasm | 2.3.1.35 | O1Q_RS34160 | -
acetylglutamate kinase | N-acetyl-L-glutamate(2-) + ATP → N-acetyl-L-gamma-glutamyl phosphate(3-) + ADP | cytoplasm | 2.7.2.8 | WP_003096572.1 or O1Q_RS41690 or O1Q_RS41690 or WP_003096572.1 | -
L-Arginine:glycine amidinotransferase | 4-Aminobutanoate + L-arginine ⇌ 4-Guanidinobutanoate + Ornithine | cytoplasm | - | O1Q_RS36150 or WP_003090868.1 | -
4-Guanidinobutanoate amidinohydrolase | 4-Guanidinobutanoate + H2O ⇌ 4-Aminobutanoate + Urea | cytoplasm | - | WP_003084657.1 or O1Q_RS50195 | -
urease | H2O + 2 H+ + Urea → CO2 + 2 Ammonium | cytoplasm | 3.5.1.5 | (O1Q_RS49395 and O1Q_RS49405 and O1Q_RS49390) or (O1Q_RS49410 and (O1Q_RS49270 or WP_003095528.1) and (O1Q_RS49265 or WP_003095530.1) and (O1Q_RS49275 or WP_003095526.1)) or O1Q_RS54120 | -
ornithine cyclodeaminase | Ornithine → Ammonium + L-proline | cytoplasm | 4.3.1.12 | O1Q_RS46440 or O1Q_RS34695 or WP_003112294.1 | -
L-ProlineNADP+ 5-oxidoreductase | NADP+ + L-proline ⇌ 1-Pyrroline-5-carboxylate + 2 H+ + NADPH | cytoplasm | 1.5.1.2 | WP_003114890.1 or O1Q_RS52640 | -
L-ProlineNAD+ 5-Oxidoreductase | NAD+ + L-proline → 1-Pyrroline-5-carboxylate + 2 H+ + NADH | cytoplasm | 1.5.1.2, 1.5.99.8 | WP_003114890.1 or O1Q_RS52640 | -
Proline Dehydrogenase | FAD + L-proline → 1-Pyrroline-5-carboxylate + FADH2 + H+ | cytoplasm | 1.5.-.-, 1.5.99.8 | O1Q_RS31525 | -
proline racemase | L-proline ⇌ D-proline | cytoplasm | 5.1.1.4 | O1Q_RS58930 | -
ornithine transaminase | 2-Oxoglutarate + Ornithine → L-Glutamate 5-semialdehyde + L-glutamate | cytoplasm | 2.6.1.13 | WP_003092403.1 | -
Adenosylmethionine Decarboxylase | S-Adenosyl-L-methionine + H+ → S-Adenosylmethioninamine + CO2 | cytoplasm | 4.1.1.50 | O1Q_RS39410 or O1Q_RS43970 | -
allophanate hydrolase | Allophanate + H2O + 3 H+ → 2 CO2 + 2 Ammonium | cytoplasm | 3.5.1.54 | (O1Q_RS36945 or O1Q_RS40185) and (O1Q_RS36940 or O1Q_RS57300 or O1Q_RS40190) | -
amidase | 4-Guanidinobutanamide + H2O → 4-Guanidinobutanoate + Ammonium | cytoplasm | 3.5.1.4 | O1Q_RS52070 or O1Q_RS32855 or O1Q_RS35010 | -
amidase | H2O + 2-Phenylacetamide → Ammonium + phenylacetate | cytoplasm | 3.5.1.4 | O1Q_RS32855 or O1Q_RS35010 or O1Q_RS52070 | -
amidase | Acetamide + H2O → Acetate + Ammonium | cytoplasm | 3.5.1.4 | O1Q_RS32855 or O1Q_RS52070 or O1Q_RS35010 | -
amidase | Acrylamide + H2O → acrylate + Ammonium | cytoplasm | 3.5.1.4 | O1Q_RS52070 or O1Q_RS32855 or O1Q_RS35010 | -
Arginine deiminase | L-arginine + H2O → L-citrulline + Ammonium | cytoplasm | 3.5.3.6 | O1Q_RS48910 or WP_003111744.1 or O1Q_RS48910 or WP_003111744.1 | -
arginine decarboxylase | L-arginine + H+ → agmatinium(2+) + CO2 | cytoplasm | 4.1.1.19 | O1Q_RS49535 or WP_003095365.1 | -
Agmantine deiminase | agmatinium(2+) + H2O → N-Carbamoylputrescine + Ammonium | cytoplasm | 3.5.3.12 | WP_003104504.1 or O1Q_RS54125 | -
agmatinase | agmatinium(2+) + H2O → Putrescine + Urea | cytoplasm | 3.5.3.11 | WP_003082966.1 or WP_003112934.1 | -
Spermidine:putrescine 4-aminobutyltransferase | Putrescine + Spermidine ⇌ trimethylenediaminium + Homospermidine | cytoplasm | - | WP_003114564.1 | -
Arginine racemase | L-arginine ⇌ D-arginine | cytoplasm | - | O1Q_RS35540 or O1Q_RS40610 or O1Q_RS42045 | -
Arginine succinyltransferase | L-arginine + Succinyl-CoA → CoA + H+ + N2-Succinyl-L-arginine | cytoplasm | 2.3.1.109 | O1Q_RS30960 | -
Succinylarginine dihydrolase | 2 H2O + 2 H+ + N2-Succinyl-L-arginine → CO2 + 2 Ammonium + N2-Succinyl-L-ornithine | cytoplasm | 2.6.1.69 | WP_003085956.1 or O1Q_RS30950 or O1Q_RS48910 or WP_003111744.1 | -
Succinylornithine transaminase | 2-Oxoglutarate + N2-Succinyl-L-ornithine → L-glutamate + N2-Succinyl-L-glutamate 5-semialdehyde | cytoplasm | 2.6.1.81 | O1Q_RS30970 | -
Succinylglutamic semialdehyde dehydrogenase | H2O + NAD+ + N2-Succinyl-L-glutamate 5-semialdehyde → 2 H+ + NADH + N2-Succinyl-L-glutamate | cytoplasm | 1.2.1.71 | O1Q_RS30955 | -
Succinylglutamate desuccinylase | H2O + N2-Succinyl-L-glutamate → L-glutamate + Succinate | cytoplasm | 3.5.1.96 | WP_003112605.1 or O1Q_RS30940 or O1Q_RS30940 or WP_003112605.1 | -
Carbamate kinase | ATP + CO2 + Ammonium ⇌ ADP + Carbamoyl phosphate + 2 H+ | cytoplasm | 2.7.2.2 | O1Q_RS48900 or WP_003100033.1 | -
N-acetylornithine carbamoyltransferase | N(2)-acetyl-L-ornithine + Carbamoyl phosphate → N-Acetyl-L-citrulline + phosphate | cytoplasm | 2.1.3.9 | O1Q_RS39920 or WP_003110216.1 | -
Creatinine iminohydrolase | creatinine + H2O + H+ ⇌ N-Methylhydantoin + Ammonium | cytoplasm | - | O1Q_RS48720 or WP_003110510.1 or O1Q_RS53585 | -
L-Erythro-4-Hydroxyglutamate:2-Oxoglutarate Aminotransferase | 2-Oxoglutarate + erythro-4-hydroxy-L-glutamate(1-) → 4-hydroxy-2-oxoglutarate(2-) + L-glutamate | cytoplasm | 2.6.1.1 | O1Q_RS48535 or O1Q_RS44340 or WP_031757173.1 or O1Q_RS51350 or O1Q_RS31095 or WP_003104588.1 or O1Q_RS55655 | -
2-dehydro-3-deoxy-phosphogluconate aldolase | 4-hydroxy-2-oxoglutarate(2-) ⇌ glyoxylate + Pyruvate | cytoplasm | 4.1.2.14 | ((O1Q_RS56835 or O1Q_RS51750) and (O1Q_RS51750 or O1Q_RS56835)) or O1Q_RS56835 or O1Q_RS51750 | -
gamma-glutamyl-gamma aminobutyric acid dehydrogenase | gamma-glutamyl-gamma-butyraldehyde + H2O + NADP+ ⇌ gamma-glutamyl-gamma aminobutyric acid + 2 H+ + NADPH | cytoplasm | 1.2.1.- | WP_003111187.1 or O1Q_RS51680 or O1Q_RS44985 | -
Gamma-glutamyl-gamma aminobutyric acid dehydrogenase, NAD | gamma-glutamyl-gamma-butyraldehyde + H2O + NAD+ ⇌ gamma-glutamyl-gamma aminobutyric acid + 2 H+ + NADH | cytoplasm | 1.2.1.- | O1Q_RS44985 or O1Q_RS51680 or WP_003111187.1 | -
methylthioadenosine nucleosidase | 5-Methylthioadenosine + H2O → 5-Methylthio-D-ribose + Adenine | cytoplasm | 3.2.2.16 | - | -
5-Methylthioribose-1-Phosphate Isomerase | 5-Methylthio-5-deoxy-D-ribose 1-phosphate ⇌ 5-Methylthio-5-deoxy-D-ribulose 1-phosphate | cytoplasm | 5.3.1.23 | O1Q_RS44065 or WP_003091449.1 | -
5-Methylthio-5-Deoxy-D-Ribulose 1-Phosphate Dehydratase | 5-Methylthio-5-deoxy-D-ribulose 1-phosphate → 2,3-diketo-5-methylthio-1-phosphopentane + H2O | cytoplasm | 4.2.1.109 | O1Q_RS55800 | -
Proline dehydrogenase (trans-4-Hydroxy-L-proline) | trans-4-hydroxy-L-proline + FAD ⇌ L-1-Pyrroline-3-hydroxy-5-carboxylate + FADH2 + H+ | cytoplasm | 1.5.99.8 | O1Q_RS31525 | -